EMBL GEMs Cellulophaga algicola DSM 14237: Glutamate metabolism
Organism: Cellulophaga algicola DSM 14237
6 reactions and 10 genes.
The model file names no subsystems; reactions are grouped by the subsystem or pathway that their identifiers have in BiGG, VMH, KEGG or MetaCyc, so a group may be only a fragment of its pathway.

- L-Glutamine + H2O → L-Glutamate + Ammonium in the periplasm. Glutaminase (EC 6.3.5.5), encoded by WP_013552923.1 or WP_041558079.1.
- ATP + L-Glutamate + Ammonium → ADP + L-Glutamine + H+ + Phosphate in the cytosol. Glutamine synthetase (EC 6.3.1.2), encoded by WP_013549242.1 or WP_013549243.1.
- L-Glutamine + H2O → L-Glutamate + Ammonium in the cytosol. Glutaminase (EC 6.3.5.5), encoded by WP_013551657.1 or WP_013552923.1.
- L-Glutamate + H2O + Nicotinamide adenine dinucleotide → 2-Oxoglutarate + H+ + Nicotinamide adenine dinucleotide - reduced + Ammonium in the cytosol. Glutamate dehydrogenase  NAD (EC 1.4.1.4), encoded by WP_013549806.1 or WP_013550006.1.
- L-Glutamate + H2O + Nicotinamide adenine dinucleotide phosphate ⇌ 2-Oxoglutarate + H+ + Nicotinamide adenine dinucleotide phosphate - reduced + Ammonium in the cytosol. Glutamate dehydrogenase (NADP) (EC 1.4.1.4), encoded by WP_013549591.1 or WP_013550006.1.
- 2-Oxoglutarate + L-Glutamine + H+ + Nicotinamide adenine dinucleotide phosphate - reduced → 2 L-Glutamate + Nicotinamide adenine dinucleotide phosphate in the cytosol. Glutamate synthase (NADPH) (EC 1.4.1.13), encoded by WP_013549593.1 and WP_013549594.1.